# Glycoside Hydrolase family GH106

CAZy family.
Mechanism: Inverting e
3D Structure Status: ( β / α ) 8 barrel
Catalytic Nucleophile/Base: Not known
Catalytic Proton Donor: Not known
Note: Created after reading Miyata et al (2005) Curr Microbiol. 51:105-109

Activities (name, then the residues and bonds around the reacting bond, then the reactant):
EC 3.2.1.40: a-L-rhamnosidase [aLRhap 1,X alcohol H2O
EC 3.2.1.174: rhamnogalacturonan I exo-a-1,4-L-rhamnosidase [aLRhap 1,4 aDGalpA 1,2 aLRhap H2O
EC 3.2.1.-: flavonoid-O-(a-1,6-L-rhamnosyl-)glucoside a-1,6-L-rhamnosidase [aLRhap 1,6 bDGlcp 1,X flavonoid H2O
EC 3.2.1.-: flavonoid-O-(a-1,2-L-rhamnosyl-)glucoside a-1,2-L-rhamnosidase [aLRhap 1,2 bDGlcp 1,X flavonoid H2O
Characterized enzymes:
α-L-rhamnosidase (cleaves L-Rhap-α-1,2-L-Arap; BT0986; BT_0986), EC 3.2.1.40 - Bacteroides thetaiotaomicron VPI-5482; GenBank AAO76093.1; UniProt Q8A931; PDB 5MQM, 5MQN, 5MWK
rhamnogalacturonan α-L-rhamnohydrolase (BT4145; BT_4145), EC 3.2.1.174 - Bacteroides thetaiotaomicron VPI-5482; GenBank AAO79250.1; UniProt Q8A076
α-1,2-L-rhamnosidase (CB_Ram106B; Athe_2581), EC 3.2.1.- - Caldicellulosiruptor bescii DSM 6725; GenBank ACM61646.1; UniProt B9MP87
α-L-rhamnosidase (P15_GH2; FA2204; BN863_22040), EC 3.2.1.40 - Formosa agariphila KMM 3901; GenBank CDF79916.1; UniProt T2KNA8
α-L-rhamnosidase (B160DRAFT_04058), EC 3.2.1.40 - Niabella aurantiaca; GenBank WP_018627535.1
α-L-rhamnosidase (SPRHA2), EC 3.2.1.40 - Novosphingobium sp. GX9; GenBank QGA89207.1; UniProt A0A5Q0V3U6
α-L-rhamnosidase (RHA-P; PP1Y_RS05470; PP1Y_Mpl10172), EC 3.2.1.-, 3.2.1.- - Novosphingobium sp. PP1Y; GenBank CCA90848.1; UniProt F6IEX3; PDB 6Q2F
α-L-rhamnosidase (Pjdr2_3683), EC 3.2.1.40 - Paenibacillus sp. JDR-2; GenBank ACT02314.1; UniProt C6D486
α-L-rhamnosidase (RhaM; SpRhaM), EC 3.2.1.40 - Sphingomonas paucimobilis FP2001 / JCM 10661; GenBank BAD12237.1; UniProt Q76LC4
α-L-rhamnosidase (TS_Ram106B; Cst_c00400), EC 3.2.1.40 - Thermoclostridium stercorarium subsp. stercorarium DSM 8532; GenBank AGI38155.1; UniProt L7VK28
α-1,2-L-rhamnosidase (TM_Ram106B; Tmari_1078), EC 3.2.1.- - Thermotoga maritima MSB8; GenBank AGL50002.1; UniProt Q9X0G3, R4P072
α-1,2-L-rhamnosidase (Tn_Ram106B; CTN_1495), EC 3.2.1.- - Thermotoga neapolitana DSM 4359; GenBank ACM23671.1; UniProt B9K9N8